Organism: Luteibacter yeojuensis. Proteins placed by automatic annotation (unreviewed entries).

Sub-pathway: L-threonine from L-aspartate
Step 2 of 5: aspartate-semialdehyde dehydrogenase (EC 1.2.1.11). Genes: asd (VI08_01040, A0A0F3L183), asd (HBF32_01620, A0A7X5TNZ0)
  L-aspartate 4-semialdehyde + phosphate + NADP(+) = 4-phospho-L-aspartate + NADPH + H(+) [RHEA:24284]
Step 3 of 5: homoserine dehydrogenase (EC 1.1.1.3). Genes: VI08_16530 (A0A0F3KC52), VI08_03610 (A0A0F3KZQ3), HBF32_15965 (A0A7X5QWY6), HBF32_17800 (A0A7X5QXQ5)
  L-homoserine + NAD(+) = L-aspartate 4-semialdehyde + NADH + H(+) [RHEA:15757]
  L-homoserine + NADP(+) = L-aspartate 4-semialdehyde + NADPH + H(+) [RHEA:15761]
Step 4 of 5: homoserine kinase (EC 2.7.1.39). Genes: thrB (VI08_03615, A0A0F3L0A7), thrB (HBF32_17795, A0A7X5QXP3)
  L-homoserine + ATP = O-phospho-L-homoserine + ADP + H(+) [RHEA:13985]
Step 5 of 5: threonine synthase (EC 4.2.3.1). Genes: VI08_03620 (A0A0F3KZJ3), thrC (HBF32_17790, A0A7X5QXQ4)
  O-phospho-L-homoserine + H2O = L-threonine + phosphate [RHEA:10840]

Not placed at a step:
Other members. Genes: VI08_15795 (A0A0F3KEU4), HBF32_16215 (A0A7X5QXB7)

Pathway: L-threonine biosynthesis (amino-acid biosynthesis) in Luteibacter yeojuensis.
